A KEGG organism pathway
Organism: Rhizobium indigoferae (Prokaryotes > Bacteria > Alphaproteobacteria > Rhizobium)
Genes are placed on KEGG's reference pathway by orthology. The organism may not use every step.
Only part of this genome's gene assignments is listed here.

[Reaction sequence 1 (genes listed for only part of it)]
(1) UDP-N-acetyl-alpha-D-glucosamine => UDP-3-O-(3-hydroxytetradecanoyl)-N-acetylglucosamine. (3R)-3-Hydroxytetradecanoyl-[acyl-carrier protein] + UDP-N-acetyl-alpha-D-glucosamine <=> Acyl-carrier protein + UDP-3-O-(3-hydroxytetradecanoyl)-N-acetylglucosamine (R04567, EC 2.3.1.129). Catalysed by UDP-N-acetylglucosamine acyltransferase: lpxA (U5G49_001804).
(2) UDP-3-O-(3-hydroxytetradecanoyl)-N-acetylglucosamine => UDP-3-O-(3-hydroxytetradecanoyl)-D-glucosamine. UDP-3-O-(3-hydroxytetradecanoyl)-N-acetylglucosamine + H2O <=> UDP-3-O-(3-hydroxytetradecanoyl)-D-glucosamine + Acetate (R04587, EC 3.5.1.108). Catalysed by UDP-3-O-[3-hydroxymyristoyl] N-acetylglucosamine deacetylase: lpxC (U5G49_002943).
(3) UDP-3-O-(3-hydroxytetradecanoyl)-D-glucosamine => UDP-2,3-bis(3-hydroxytetradecanoyl)glucosamine. UDP-3-O-(3-hydroxytetradecanoyl)-D-glucosamine + (3R)-3-Hydroxytetradecanoyl-[acyl-carrier protein] <=> UDP-2,3-bis(3-hydroxytetradecanoyl)glucosamine + Acyl-carrier protein (R04550, EC 2.3.1.191). Catalysed by UDP-3-O-[3-hydroxymyristoyl] glucosamine N-acyltransferase: lpxD (U5G49_001802).
(4) UDP-2,3-bis(3-hydroxytetradecanoyl)glucosamine => Lipid X. UDP-2,3-bis(3-hydroxytetradecanoyl)glucosamine + H2O <=> UMP + Lipid X (R04549, EC 3.6.1.54). Catalysed by UDP-2,3-diacylglucosamine hydrolase: U5G49_001805.
(5) UDP-2,3-bis(3-hydroxytetradecanoyl)glucosamine + Lipid X => Lipid A disaccharide. UDP-2,3-bis(3-hydroxytetradecanoyl)glucosamine + Lipid X <=> UDP + Lipid A disaccharide (R04606, EC 2.4.1.182). Catalysed by lipid-A-disaccharide synthase: lpxB (U5G49_001806).
(6) Lipid A disaccharide => 2,3,2'3'-Tetrakis(3-hydroxytetradecanoyl)-D-glucosaminyl-1,6-beta-D-glucosamine 1,4'-bisphosphate. ATP + Lipid A disaccharide <=> ADP + 2,3,2'3'-Tetrakis(3-hydroxytetradecanoyl)-D-glucosaminyl-1,6-beta-D-glucosamine 1,4'-bisphosphate (R04657, EC 2.7.1.130). Catalysed by tetraacyldisaccharide 4'-kinase: lpxK (U5G49_000531).
(7) 2,3,2'3'-Tetrakis(3-hydroxytetradecanoyl)-D-glucosaminyl-1,6-beta-D-glucosamine 1,4'-bisphosphate => 3-Deoxy-D-manno-octulosonyl-lipid IV(A). 2,3,2'3'-Tetrakis(3-hydroxytetradecanoyl)-D-glucosaminyl-1,6-beta-D-glucosamine 1,4'-bisphosphate + CMP-3-deoxy-D-manno-octulosonate <=> 3-Deoxy-D-manno-octulosonyl-lipid IV(A) + CMP (R04658, EC 2.4.99.12). Catalysed by 3-deoxy-D-manno-octulosonic-acid transferase: waaA (U5G49_000529).
(8) 3-Deoxy-D-manno-octulosonyl-lipid IV(A) => KDO2-lipid IVA. 3-Deoxy-D-manno-octulosonyl-lipid IV(A) + CMP-3-deoxy-D-manno-octulosonate <=> KDO2-lipid IVA + CMP (R05074, EC 2.4.99.13). Catalysed by 3-deoxy-D-manno-octulosonic-acid transferase: waaA.
(9) KDO2-lipid IVA => Lauroyl-KDO2-lipid IV(A). Dodecanoyl-[acyl-carrier protein] + KDO2-lipid IVA <=> Lauroyl-KDO2-lipid IV(A) + Acyl-carrier protein (R05146, EC 2.3.1.241). Catalysed by Kdo2-lipid IVA lauroyltransferase/acyltransferase: U5G49_002361.
(10) Lauroyl-KDO2-lipid IV(A) => KDO2-lipid A. Reaction R05075.

[Further reactions]
Octadecanoyl-[acyl-carrier protein] + H. pylori KDO2-lipid IVA <=> Stearoyl-KDO2-lipid IVA + Acyl-carrier protein (R12193, EC 2.3.1.-). Catalysed by Kdo2-lipid IVA lauroyltransferase/acyltransferase: U5G49_002361.
3-Deoxy-D-manno-octulosonyl-lipid IV(A) + CMP-3-deoxy-D-manno-octulosonate <=> Di[3-deoxy-D-manno-octulosonyl]-lipid IV(A) + CMP (R06285, EC 2.4.99.13). Catalysed by 3-deoxy-D-manno-octulosonic-acid transferase: waaA.

[Other genes on the map]
U5G49_000468: O-antigen ligase family protein [K02847; EC 2.4.99.26]

Name of this pathway: Lipopolysaccharide biosynthesis - Rhizobium indigoferae
KEGG pathway rif00540
Class: Metabolism > Glycan biosynthesis and metabolism
